A KEGG organism pathway
Organism: Paraburkholderia phenoliruptrix (Prokaryotes > Bacteria > Betaproteobacteria > Paraburkholderia)
Derived from the reference map by orthology, which does not show that the pathway is active here.

[Reaction sequence 1]
1) 5-Phospho-alpha-D-ribose 1-diphosphate <=> 1-(5-Phospho-D-ribosyl)-ATP. 1-(5-Phospho-D-ribosyl)-ATP + Diphosphate <=> ATP + 5-Phospho-alpha-D-ribose 1-diphosphate (R01071, EC 2.4.2.17). Catalysed by ATP phosphoribosyltransferase: BUPH_06290, hisG (BUPH_08305); ATP phosphoribosyltransferase regulatory subunit: BUPH_02819, BUPH_04825.
2) 1-(5-Phospho-D-ribosyl)-ATP => Phosphoribosyl-AMP. 1-(5-Phospho-D-ribosyl)-ATP + H2O <=> Phosphoribosyl-AMP + Diphosphate (R04035, EC 3.6.1.31). Catalysed by phosphoribosyl-ATP pyrophosphohydrolase: BUPH_06281.
3) Phosphoribosyl-AMP => 5-(5-Phospho-D-ribosylaminoformimino)-1-(5-phosphoribosyl)-imidazole-4-carboxamide. Phosphoribosyl-AMP + H2O <=> 5-(5-Phospho-D-ribosylaminoformimino)-1-(5-phosphoribosyl)-imidazole-4-carboxamide (R04037, EC 3.5.4.19). Catalysed by phosphoribosyl-AMP cyclohydrolase: BUPH_06282.
4) 5-(5-Phospho-D-ribosylaminoformimino)-1-(5-phosphoribosyl)-imidazole-4-carboxamide <=> N-(5'-Phospho-D-1'-ribulosylformimino)-5-amino-1-(5''-phospho-D-ribosyl)-4-imidazolecarboxamide (R04640, EC 5.3.1.16). Catalysed by phosphoribosylformimino-5-aminoimidazole carboxamide ribotide isomerase: BUPH_06284, BUPH_00554.
5) N-(5'-Phospho-D-1'-ribulosylformimino)-5-amino-1-(5''-phospho-D-ribosyl)-4-imidazolecarboxamide => D-erythro-1-(Imidazol-4-yl)glycerol 3-phosphate. N-(5'-Phospho-D-1'-ribulosylformimino)-5-amino-1-(5''-phospho-D-ribosyl)-4-imidazolecarboxamide + L-Glutamine <=> D-erythro-1-(Imidazol-4-yl)glycerol 3-phosphate + 1-(5'-Phosphoribosyl)-5-amino-4-imidazolecarboxamide + L-Glutamate (R04558, EC 4.3.2.10). Catalysed by imidazole glycerol-phosphate synthase subunit HisF: BUPH_06283; imidazole glycerol-phosphate synthase subunit HisH: BUPH_06285.
6) D-erythro-1-(Imidazol-4-yl)glycerol 3-phosphate => 3-(Imidazol-4-yl)-2-oxopropyl phosphate. D-erythro-1-(Imidazol-4-yl)glycerol 3-phosphate <=> 3-(Imidazol-4-yl)-2-oxopropyl phosphate + H2O (R03457, EC 4.2.1.19). Catalysed by imidazoleglycerol-phosphate dehydratase: BUPH_06287.
7) 3-(Imidazol-4-yl)-2-oxopropyl phosphate <=> L-Histidinol phosphate. L-Histidinol phosphate + 2-Oxoglutarate <=> 3-(Imidazol-4-yl)-2-oxopropyl phosphate + L-Glutamate (R03243, EC 2.6.1.9). Catalysed by histidinol-phosphate aminotransferase: BUPH_06288, BUPH_03208, BUPH_04195, BUPH_08306.
8) L-Histidinol phosphate => L-Histidinol. L-Histidinol phosphate + H2O <=> L-Histidinol + Orthophosphate (R03013, EC 3.1.3.15). Catalysed by histidinol-phosphatase: BUPH_02537.
9) L-Histidinol => L-Histidinal. L-Histidinol + NAD+ <=> L-Histidinal + NADH + H+ (R03012, EC 1.1.1.23). Catalysed by histidinol dehydrogenase: BUPH_06289.
10) L-Histidinal => L-Histidine. L-Histidinal + H2O + NAD+ <=> L-Histidine + NADH + H+ (R01163, EC 1.1.1.23). Catalysed by histidinol dehydrogenase: BUPH_06289.

[Reaction sequence 2]
1) L-Histidine => Urocanate. L-Histidine <=> Urocanate + Ammonia (R01168, EC 4.3.1.3). Catalysed by histidine ammonia-lyase: BUPH_03259, BUPH_01795, BUPH_04844, BUPH_06185.
2) Urocanate => 4-Imidazolone-5-propanoate. 4-Imidazolone-5-propanoate <=> Urocanate + H2O (R02914, EC 4.2.1.49). Catalysed by urocanate hydratase: BUPH_01797, hutU (BUPH_08300).
3) 4-Imidazolone-5-propanoate => N-Formimino-L-glutamate. 4-Imidazolone-5-propanoate + H2O <=> N-Formimino-L-glutamate (R02288, EC 3.5.2.7). Catalysed by imidazolonepropionase: BUPH_01799, BUPH_04841.
4) N-Formimino-L-glutamate => N-Formyl-L-glutamate. N-Formimino-L-glutamate + H2O <=> N-Formyl-L-glutamate + Ammonia (R02286, EC 3.5.3.13). Catalysed by formimidoylglutamate deiminase: BUPH_01800, hutF (BUPH_08411).
5) N-Formyl-L-glutamate => L-Glutamate. N-Formyl-L-glutamate + H2O <=> Formate + L-Glutamate (R00525, EC 3.5.1.68). Catalysed by N-formylglutamate deformylase: BUPH_01801, BUPH_08412, BUPH_08429.

[Further reactions]
* L-Histidine => Hercynine. L-Histidine + 3 S-Adenosyl-L-methionine + H+ <=> Hercynine + 3 S-Adenosyl-L-homocysteine (R01169, EC 2.1.1.44). Catalysed by L-histidine Nalpha-methyltransferase: BUPH_01313.
* Imidazole-4-acetaldehyde => Imidazole-4-acetate. Imidazole-4-acetaldehyde + NAD+ + H2O <=> Imidazole-4-acetate + NADH + H+ (R04065, EC 1.2.1.3). Catalysed by aldehyde dehydrogenase (NAD+): BUPH_05335, BUPH_04506, BUPH_05890, BUPH_02090, BUPH_05837, BUPH_04480, BUPH_05936, BUPH_04697, BUPH_01212, BUPH_02682, BUPH_01984, BUPH_02469.

[Compounds on the reference map, across all species]
L-Glutamate; 2-Oxoglutarate; L-Aspartate; 5-Phospho-alpha-D-ribose 1-diphosphate; L-Histidine; Carnosine; Histamine; N-Formimino-L-glutamate; Urocanate; L-Histidinol; N-Formyl-L-aspartate; N-Formyl-L-glutamate; L-Histidinol phosphate; N(pi)-Methyl-L-histidine; beta-Alanyl-N(pi)-methyl-L-histidine; 3-(Imidazol-4-yl)-2-oxopropyl phosphate; L-Histidinal; 1-(5-Phospho-D-ribosyl)-ATP; Phosphoribosyl-AMP; Imidazole-4-acetate; Imidazol-5-yl-pyruvate; N-Formimino-L-aspartate; 4-Imidazolone-5-propanoate; 1-(5-Phosphoribosyl)imidazole-4-acetate; D-erythro-1-(Imidazol-4-yl)glycerol 3-phosphate; 1-(5'-Phosphoribosyl)-5-amino-4-imidazolecarboxamide; 5-(5-Phospho-D-ribosylaminoformimino)-1-(5-phosphoribosyl)-imidazole-4-carboxamide; N-(5'-Phospho-D-1'-ribulosylformimino)-5-amino-1-(5''-phospho-D-ribosyl)-4-imidazolecarboxamide; N-Methylhistamine; Imidazole-4-acetaldehyde; (1-Ribosylimidazole)-4-acetate; 4-Imidazolone-5-acetate; 4-(beta-Acetylaminoethyl)imidazole; Hydantoin-5-propionate; Imidazole lactate; Ergothioneine; Thiourocanic acid; 4-Oxoglutaramate; Hercynine; Methylimidazole acetaldehyde; Methylimidazoleacetic acid; N-Carbamyl-L-glutamate; Isoglutamine; Formylisoglutamine; Dihydrourocanate; S-(Hercyn-2-yl)-L-cysteine S-oxide; gamma-L-Glutamyl-S-(hercyn-2-yl)-L-cysteine S-oxide

The pathway described above: Histidine metabolism - Paraburkholderia phenoliruptrix
KEGG pathway bpx00340
Class: Metabolism > Amino acid metabolism

[Modules complete in this genome]
* Histidine biosynthesis, PRPP => histidine (M00026)
* Histidine degradation, histidine => N-formiminoglutamate => glutamate (M00045)

[Related pathways]
* Pentose phosphate pathway; Purine metabolism; Alanine, aspartate and glutamate metabolism
